Photosynthesis > photophosphorylation > photosystem II > assembly
Utricularia gibba, MapMan bin assignment (PLAZA 5.0)

Identifier: 1.1.1.3
Parent bin: Photosynthesis > photophosphorylation > photosystem II
Child terms with annotated genes: Photosynthesis > photophosphorylation > photosystem II > assembly > assembly factor (LPA1) (1); Photosynthesis > photophosphorylation > photosystem II > assembly > assembly factor (Psb29) (1); Photosynthesis > photophosphorylation > photosystem II > assembly > assembly factor (Psb32) (1); Photosynthesis > photophosphorylation > photosystem II > assembly > stabilizing factor (Psb33) (1); Photosynthesis > photophosphorylation > photosystem II > assembly > assembly factor (PAM68) (2); Photosynthesis > photophosphorylation > photosystem II > assembly > assembly factor (RBD1) (2); Photosynthesis > photophosphorylation > photosystem II > assembly > chaperone-like assembly factor (SCO2/CYO1) (1); Photosynthesis > photophosphorylation > photosystem II > assembly > assembly factor (TerC) (1); Photosynthesis > photophosphorylation > photosystem II > assembly > assembly factor (LTO1) (2); Photosynthesis > photophosphorylation > photosystem II > assembly > psbA-translation activator (HCF173) (1); Photosynthesis > photophosphorylation > photosystem II > assembly > assembly factor (LPA2) (1); Photosynthesis > photophosphorylation > photosystem II > assembly > assembly factor (PsbN) (1); Photosynthesis > photophosphorylation > photosystem II > assembly > thioredoxin (TRX-M) (7); Photosynthesis > photophosphorylation > photosystem II > assembly > LHCII-stabilizing factor  (SEP3) (2); Photosynthesis > photophosphorylation > photosystem II > assembly > membrane fusion protein (VIPP) (1); Photosynthesis > photophosphorylation > photosystem II > assembly > thylakoid biogenesis factor (CPSFL1) (1); Photosynthesis > photophosphorylation > photosystem II > assembly > protein-folding catalyst (FKBP20-2) (1); Photosynthesis > photophosphorylation > photosystem II > assembly > assembly factor (LPA3) (1); Photosynthesis > photophosphorylation > photosystem II > assembly > assembly factor (HCF136) (1); Photosynthesis > photophosphorylation > photosystem II > assembly > assembly factor (HCF243) (2); Photosynthesis > photophosphorylation > photosystem II > assembly > HCF244-OHP assembly factor complex (2); Photosynthesis > photophosphorylation > photosystem II > assembly > regulatory protein (Psb27) (2); Photosynthesis > photophosphorylation > photosystem II > assembly > regulatory protein (Psb28) (1)

Photosynthesis > photophosphorylation > photosystem II > assembly > assembly factor (LPA1) (1):
- unitig_22.g5245

Photosynthesis > photophosphorylation > photosystem II > assembly > assembly factor (Psb29) (1):
unitig_21.g20001

Photosynthesis > photophosphorylation > photosystem II > assembly > assembly factor (Psb32) (1):
- unitig_899.g15132

Photosynthesis > photophosphorylation > photosystem II > assembly > stabilizing factor (Psb33) (1):
unitig_8.g4892

Photosynthesis > photophosphorylation > photosystem II > assembly > assembly factor (PAM68) (2):
- unitig_0.g2467
- unitig_748.g7406

Photosynthesis > photophosphorylation > photosystem II > assembly > assembly factor (RBD1) (2):
unitig_0.g1675 unitig_748.g7013

Photosynthesis > photophosphorylation > photosystem II > assembly > chaperone-like assembly factor (SCO2/CYO1) (1):
- unitig_26.g10239

Photosynthesis > photophosphorylation > photosystem II > assembly > assembly factor (TerC) (1):
- unitig_27.g25368

Photosynthesis > photophosphorylation > photosystem II > assembly > assembly factor (LTO1) (2):
- unitig_88.g27769
- unitig_88.g27770

Photosynthesis > photophosphorylation > photosystem II > assembly > psbA-translation activator (HCF173) (1):
unitig_26.g9061

Photosynthesis > photophosphorylation > photosystem II > assembly > assembly factor (LPA2) (1):
- unitig_46.g18768

Photosynthesis > photophosphorylation > photosystem II > assembly > assembly factor (PsbN) (1):
unitig_91.g26511

Photosynthesis > photophosphorylation > photosystem II > assembly > thioredoxin (TRX-M) (7):
unitig_0.g2263 unitig_0.g862 unitig_21.g20072 unitig_21.g20740 unitig_52.g17401 unitig_699.g19223 unitig_744.g24230

Photosynthesis > photophosphorylation > photosystem II > assembly > LHCII-stabilizing factor  (SEP3) (2):
unitig_52.g17215, unitig_699.g19768

Photosynthesis > photophosphorylation > photosystem II > assembly > membrane fusion protein (VIPP) (1):
- unitig_52.g17513

Photosynthesis > photophosphorylation > photosystem II > assembly > thylakoid biogenesis factor (CPSFL1) (1):
- unitig_0.g1431

Photosynthesis > photophosphorylation > photosystem II > assembly > protein-folding catalyst (FKBP20-2) (1):
- unitig_26.g8871

Photosynthesis > photophosphorylation > photosystem II > assembly > assembly factor (LPA3) (1):
unitig_27.g25102

Photosynthesis > photophosphorylation > photosystem II > assembly > assembly factor (HCF136) (1):
- unitig_8.g2892

Photosynthesis > photophosphorylation > photosystem II > assembly > assembly factor (HCF243) (2):
- unitig_37.g12565
- unitig_747.g21581

Photosynthesis > photophosphorylation > photosystem II > assembly > HCF244-OHP assembly factor complex (2):
- unitig_748.g7335
- unitig_26.g9895

Photosynthesis > photophosphorylation > photosystem II > assembly > regulatory protein (Psb27) (2):
- unitig_749.g13954
- unitig_26.g9943

Photosynthesis > photophosphorylation > photosystem II > assembly > regulatory protein (Psb28) (1):
unitig_8.g3074
